Organism: Xenorhabdus koppenhoeferi. Proteins placed by automatic annotation (unreviewed entries).

Sub-pathway: dUMP from dCTP (dUTP route)
Step 1 of 2: dCTP deaminase (EC 3.5.4.13). Genes: dcd (SAMN05421784_10118, A0A1I7ESI6)
  dCTP + H2O + H(+) = dUTP + NH4(+) [RHEA:22680]
Step 2 of 2: dUTP diphosphatase (EC 3.6.1.23). Genes: dut (SAMN05421784_12739, A0A1I7J5Y5)
  dUTP + H2O = dUMP + diphosphate + H(+) [RHEA:10248]

Pathway: dUMP biosynthesis (pyrimidine metabolism) in Xenorhabdus koppenhoeferi.
